Gluconeogenesis in Sphingopyxis witflariensis

Class: Carbohydrate biosynthesis. Proteins placed by automatic annotation (unreviewed entries).

Member: glucose-6-phosphate isomerase (EC 5.3.1.9). Genes: pgi (CDQ91_03265, A0A246K603)
  alpha-D-glucose 6-phosphate = beta-D-fructose 6-phosphate [RHEA:11816]
Member: triose-phosphate isomerase (EC 5.3.1.1). Genes: tpiA (CDQ91_03540, A0A246K661)
  D-glyceraldehyde 3-phosphate = dihydroxyacetone phosphate [RHEA:18585]
Member: phosphoenolpyruvate carboxykinase (ATP) (EC 4.1.1.49). Genes: pckA (CDQ91_17685, A0A246JKB3)
  oxaloacetate + ATP = phosphoenolpyruvate + ADP + CO2 [RHEA:18617]
